Pyrimidine salvage in Sphaerochaeta pleomorpha Grapes

Genome GCF_000236685.1 (Spirochaetota); 8 of 11 orthologous groups present.

- Cdd, Cytidine deaminase (COG0295; EC 3.5.4.5): SPIGRAPES_RS16880 (WP_014271330.1, 390 aa)
- SsnA, Cytosine deaminase (COG0402; EC 3.5.4.1): SPIGRAPES_RS00065 (WP_014268730.1, 466 aa), SPIGRAPES_RS04330 (WP_014269552.1, 441 aa), SPIGRAPES_RS06985 (WP_014270067.1, 420 aa), SPIGRAPES_RS07025 (WP_014270075.1, 440 aa), SPIGRAPES_RS14980 (WP_014271601.1, 432 aa), SPIGRAPES_RS15665 (WP_014271736.1, 440 aa), SPIGRAPES_RS15690 (WP_014271741.1, 462 aa)
- Upp, Uracil phosphoribosyltransferase (COG0035; EC 2.4.2.9): SPIGRAPES_RS01530 (WP_014269018.1, 354 aa)
- Udk, Uridine kinase (COG0572; EC 2.7.1.48): SPIGRAPES_RS10960 (WP_014270817.1, 563 aa), SPIGRAPES_RS15050 (WP_041385425.1, 203 aa)
- NrdA, Ribonucleotide reductase alpha subunit (COG0209; EC 1.17.4.1): SPIGRAPES_RS09235 (WP_014270496.1, 834 aa)
- Tdk, Thymidine kinase (COG1435; EC 2.7.1.21): SPIGRAPES_RS09735 (WP_014270587.1, 380 aa)
- Udp, Uridine phosphorylase (COG2820; EC 2.4.2.3): SPIGRAPES_RS01670 (WP_014269045.1, 264 aa)
- URH1, Pyrimidine-specific ribonucleoside hydrolase (COG1957; EC 3.2.2.8): SPIGRAPES_RS02810 (WP_014269267.1, 313 aa), SPIGRAPES_RS05260 (WP_014269734.1, 304 aa), SPIGRAPES_RS09435 (WP_014270536.1, 313 aa)
Not found in this genome: PyrR (COG2065), DeoA (COG0213), NrdB (COG0208)
